A KEGG organism pathway
Organism: Psychrobacillus psychrodurans (Prokaryotes > Bacteria > Bacilli > Psychrobacillus)
The steps and any description are KEGG's general ones. This genome's genes are matched to them by orthology.

Reaction sequence 1 (genes listed for only part of it)
(1) Chorismate <=> Isochorismate (R01717, EC 5.4.4.2). Catalysed by menaquinone-specific isochorismate synthase: ACQCPR_12895.
(2) Isochorismate => 2-Succinyl-5-enolpyruvyl-6-hydroxy-3-cyclohexene-1-carboxylate. Isochorismate + 2-Oxoglutarate <=> 2-Succinyl-5-enolpyruvyl-6-hydroxy-3-cyclohexene-1-carboxylate + CO2 (R08165, EC 2.2.1.9). Catalysed by 2-succinyl-5-enolpyruvyl-6-hydroxy-3-cyclohexene-1-carboxylate synthase: menD (ACQCPR_12890).
(3) 2-Succinyl-5-enolpyruvyl-6-hydroxy-3-cyclohexene-1-carboxylate => (1R,6R)-6-Hydroxy-2-succinylcyclohexa-2,4-diene-1-carboxylate. 2-Succinyl-5-enolpyruvyl-6-hydroxy-3-cyclohexene-1-carboxylate <=> (1R,6R)-6-Hydroxy-2-succinylcyclohexa-2,4-diene-1-carboxylate + Pyruvate (R08166, EC 4.2.99.20). Catalysed by 2-succinyl-6-hydroxy-2,4-cyclohexadiene-1-carboxylate synthase: menH (ACQCPR_12885).
(4) (1R,6R)-6-Hydroxy-2-succinylcyclohexa-2,4-diene-1-carboxylate => 2-Succinylbenzoate. 2-Succinylbenzoate + H2O <=> (1R,6R)-6-Hydroxy-2-succinylcyclohexa-2,4-diene-1-carboxylate (R04031, EC 4.2.1.113). Catalysed by o-succinylbenzoate synthase: menC (ACQCPR_04550).
(5) 2-Succinylbenzoate => 2-Succinylbenzoyl-CoA. ATP + 2-Succinylbenzoate + CoA <=> AMP + Diphosphate + 2-Succinylbenzoyl-CoA (R04030, EC 6.2.1.26). Catalysed by o-succinylbenzoate---CoA ligase: ACQCPR_12875.
(6) 2-Succinylbenzoyl-CoA <=> 1,4-Dihydroxy-2-naphthoyl-CoA. 2-Succinylbenzoyl-CoA <=> 1,4-Dihydroxy-2-naphthoyl-CoA + H2O (R07263, EC 4.1.3.36). Catalysed by naphthoate synthase: menB (ACQCPR_12880).
(7) 1,4-Dihydroxy-2-naphthoyl-CoA => 1,4-Dihydroxy-2-naphthoate. Reaction R07262. No gene is listed for this step.
(8) 1,4-Dihydroxy-2-naphthoate + all-trans-Polyprenyl diphosphate => Demethylmenaquinol. all-trans-Polyprenyl diphosphate + 1,4-Dihydroxy-2-naphthoate <=> Demethylmenaquinol + Diphosphate + CO2 (R10757, EC 2.5.1.74). Catalysed by 1,4-dihydroxy-2-naphthoate polyprenyltransferase: ACQCPR_12900.
(9) Demethylmenaquinol => Menaquinol. Demethylmenaquinol + S-Adenosyl-L-methionine <=> Menaquinol + S-Adenosyl-L-homocysteine (R09736, EC 2.1.1.163). Catalysed by demethylmenaquinone methyltransferase / 2-methoxy-6-polyprenyl-1,4-benzoquinol methylase: ACQCPR_07770.

Further reactions
* 2-Methoxy-6-all-trans-polyprenyl-1,4-benzoquinol => 5-Methoxy-2-methyl-3-(all-trans-polyprenyl)benzene-1,4-diol. S-Adenosyl-L-methionine + 2-Methoxy-6-all-trans-polyprenyl-1,4-benzoquinol <=> S-Adenosyl-L-homocysteine + 5-Methoxy-2-methyl-3-(all-trans-polyprenyl)benzene-1,4-diol (R09737, EC 2.1.1.201). Catalysed by demethylmenaquinone methyltransferase / 2-methoxy-6-polyprenyl-1,4-benzoquinol methylase: ACQCPR_07770.
* Phylloquinone => Phylloquinol. Phylloquinone + NADH + H+ <=> Phylloquinol + NAD+ (R03816, EC 1.6.5.2). Catalysed by NAD(P)H dehydrogenase (quinone): ACQCPR_16995.
* Menaquinone => Menaquinol. Menaquinone + H+ + NADH <=> Menaquinol + NAD+ (R02964, EC 1.6.5.2). Catalysed by NAD(P)H dehydrogenase (quinone): ACQCPR_16995.
* 2-Polyprenyl-6-methoxy-1,4-benzoquinone + S-Adenosyl-L-methionine <=> 2-Polyprenyl-3-methyl-6-methoxy-1,4-benzoquinone + S-Adenosyl-L-homocysteine (R08774). Catalysed by demethylmenaquinone methyltransferase / 2-methoxy-6-polyprenyl-1,4-benzoquinol methylase: ACQCPR_07770.

The pathway described above: Ubiquinone and other terpenoid-quinone biosynthesis - Psychrobacillus psychrodurans
KEGG pathway ppsn00130
Class: Metabolism > Metabolism of cofactors and vitamins
